Organism: Roseimaritima multifibrata. Proteins placed by automatic annotation (unreviewed entries).

Sub-pathway: 2-oxobutanoate from L-threonine
Step 1 of 1: threonine ammonia-lyase (EC 4.3.1.19). Genes: ilvA (FF011L_07890, A0A517MAZ3)
  L-threonine = 2-oxobutanoate + NH4(+) [RHEA:22108]

Sub-pathway: 2-oxobutanoate from pyruvate
Step 1 of 3: (R)-citramalate synthase (EC 2.3.3.21). Genes: leuA_1 (FF011L_10260, A0A517MBL1)
  pyruvate + acetyl-CoA + H2O = (3R)-citramalate + CoA + H(+) [RHEA:19045]

Sub-pathway: L-isoleucine from 2-oxobutanoate
Step 1 of 4: acetolactate synthase (EC 2.2.1.6). Genes: ilvH (FF011L_14570, A0A517MCU4), ilvB (FF011L_21810, A0A517MEU5)
  2 pyruvate + H(+) = (2S)-2-acetolactate + CO2 [RHEA:25249]
Step 2 of 4: ketol-acid reductoisomerase (NADP(+)) (EC 1.1.1.86); ketol-acid reductoisomerase [NAD(P)(+)] (EC 1.1.1.383). Genes: ilvC (FF011L_14560, A0A517MD50)
  (2R)-2,3-dihydroxy-3-methylbutanoate + NADP(+) = (2S)-2-acetolactate + NADPH + H(+) [RHEA:22068]
  (2R,3R)-2,3-dihydroxy-3-methylpentanoate + NADP(+) = (S)-2-ethyl-2-hydroxy-3-oxobutanoate + NADPH + H(+) [RHEA:13493]
Step 3 of 4: dihydroxy-acid dehydratase (EC 4.2.1.9). Genes: ilvD_2 (FF011L_50750, A0A517MNA9)
  (2R)-2,3-dihydroxy-3-methylbutanoate = 3-methyl-2-oxobutanoate + H2O [RHEA:24809]
  (2R,3R)-2,3-dihydroxy-3-methylpentanoate = (S)-3-methyl-2-oxopentanoate + H2O [RHEA:27694]
Step 4 of 4: branched-chain-amino-acid transaminase (EC 2.6.1.42). Genes: ilvE (FF011L_18740, A0A517ME09)
  L-isoleucine + 2-oxoglutarate = (S)-3-methyl-2-oxopentanoate + L-glutamate [RHEA:24801]
  L-leucine + 2-oxoglutarate = 4-methyl-2-oxopentanoate + L-glutamate [RHEA:18321]
  L-valine + 2-oxoglutarate = 3-methyl-2-oxobutanoate + L-glutamate [RHEA:24813]

Pathway: L-isoleucine biosynthesis (amino-acid biosynthesis) in Roseimaritima multifibrata.
